One subsystem of AGORA2 Enterobacter cloacae ERR2221117, a genome-scale metabolic model of Enterobacter cloacae ERR2221117, version 2.01: 12 reactions and 5 genes.

1. Cobinamide adenyltransferase, EC 2.5.1.17
   ATP + Cobinamide + proton <-> Adenosyl cobinamide + triphosphate(5-)  (cytosol)
   Genes: ERR2221117.contigs.RAST.CDS.1863
   MetaNetX MNXR81868

2. Adenosyl cobinamide kinase, EC 2.7.1.156
   Adenosyl cobinamide + ATP -> Adenosyl cobinamide phosphate + ADP + proton  (cytosol)
   MetaNetX MNXR81559

3. Adenosyl cobinamide phosphate guanyltransferase, EC 2.7.1.156
   Adenosyl cobinamide phosphate + GTP + proton -> Adenosine-GDP-cobinamide + Diphosphate  (cytosol)
   MetaNetX MNXR356

4. Adenosylcobalamin 5-phosphate synthase, EC 3.1.3.73
   Adenosine-GDP-cobinamide + N1-(alpha-D-ribosyl)-5,6-dimethylbenzimidazole -> Adenosylcobalamin + GMP + proton  (cytosol)
   MetaNetX MNXR81563

5. Oxygen Independent coproporphyrinogen-III oxidase, EC 1.3.99.22
   2 S-Adenosyl-L-methionine + Coproporphyrinogen III -> 2 Carbon dioxide + 2 5-Deoxyadenosine + 2 L-methionine + Protoporphyrinogen IX  (cytosol)
   Genes: ERR2221117.contigs.RAST.CDS.2404
   MetaNetX MNXR1273

6. protoporphyrinogen oxidase (anaerobic), EC 1.3.3.4
   3 Fumarate + Protoporphyrinogen IX -> Protoporphyrin + 3 Succinate  (cytosol)
   Genes: ERR2221117.contigs.RAST.CDS.1343
   MetaNetX MNXR69778

7. cob(I)yrinic acid a,c-diamide adenosyltransferase, EC 2.5.1.17
   ATP + Cob(I)yrinate a,c diamide + proton -> Adenosyl cobyrinate diamide + triphosphate(5-)  (cytosol)
   Genes: ERR2221117.contigs.RAST.CDS.1863
   MetaNetX MNXR82082

8. alpha-ribazole 5-phosphate phosphatase, EC 3.1.3.-
   N1-(5-Phospho-alpha-D-ribosyl)-5,6-dimethylbenzimidazole + Water -> hydrogenphosphate + N1-(alpha-D-ribosyl)-5,6-dimethylbenzimidazole  (cytosol)
   MetaNetX MNXR4671

9. S adenosyl L methionine uroporphyrinogen III C methyltransferase
   S-Adenosyl-L-methionine + Uroporphyrinogen III <-> S-Adenosyl-L-homocysteine + proton + Precorrin 1  (cytosol)
   Genes: ERR2221117.contigs.RAST.CDS.1613 or ERR2221117.contigs.RAST.CDS.1652
   MetaNetX MNXR5475

10. S adenosyl L methionine precorrin 1 C methyltransferase
   S-Adenosyl-L-methionine + Precorrin 1 <-> S-Adenosyl-L-homocysteine + dihydrosirohydrochlorin  (cytosol)
   Genes: ERR2221117.contigs.RAST.CDS.1613 or ERR2221117.contigs.RAST.CDS.1652
   MetaNetX MNXR6043

11. sirohydrochlorin dehydrogenase (NAD), EC 1.3.1.76, 2.1.1.107
   dihydrosirohydrochlorin + Nicotinamide adenine dinucleotide -> proton + Nicotinamide adenine dinucleotide - reduced + sirohydrochlorin  (cytosol)
   MetaNetX MNXR69898

12. sirohydrochlorin ferrochelatase, EC 2.1.1.107, 1.3.1.76, 4.99.1.4
   Fe2+ + sirohydrochlorin -> 3 proton + Siroheme  (cytosol)
   Genes: ERR2221117.contigs.RAST.CDS.1613 or ERR2221117.contigs.RAST.CDS.1652
   MetaNetX MNXR69900

Subsystem: Vitamin B12 metabolism